Glycolysis / Gluconeogenesis in Nematostella vectensis
Subsystem of Path2Models BMID000000140638, a genome-scale metabolic model of Nematostella vectensis. It holds 38 reactions and 41 genes.
The model assigns no subsystems; reactions are grouped by the KEGG pathway of their KEGG reaction, so a group may be only a fragment of its pathway. Arrows are two-way because the pipeline did not curate directions.

reaction | equation | compartment | EC | gene rule | PMID
MNXR2184_i: D-fructose-1,6-bisphosphate D-glyceraldehyde-3-phosphate-lyase (glycerone-phosphate-forming) | D-fructofuranose 1,6-bisphosphate(4-) <-> D-glyceraldehyde 3-phosphate + glycerone phosphate | intracellular | 4.1.2.13 | NEMVE_v1g244812 | -
MNXR2549_i: D-glyceraldehyde-3-phosphate:NAD+ oxidoreductase (phosphorylating) | H(+) + NADH(2-) + 3-phosphonato-D-glyceroyl phosphate(4-) <-> D-glyceraldehyde 3-phosphate + NAD(+) + phosphate | intracellular | 1.2.1.12, 1.2.1.13, 1.2.1.59 | NEMVE_v1g243086 | -
MNXR5115_i: D-glyceraldehyde-3-phosphate aldose-ketose-isomerase | glycerone phosphate <-> D-glyceraldehyde 3-phosphate | intracellular | 5.3.1.1 | NEMVE_v1g150703 or NEMVE_v1g166299 or NEMVE_v1g231584 | -
MNXR2550_i: D-glyceraldehyde-3-phosphate:NADP+ oxidoreductase (phosphorylating) | H(+) + 3-phosphonato-D-glyceroyl phosphate(4-) + NADPH <-> NADP(+) + D-glyceraldehyde 3-phosphate + phosphate | intracellular | 1.2.1.13, 1.2.1.59 | NEMVE_v1g243086 | -
MNXR649_i: Ethanol:NADP+ oxidoreductase | H(+) + NADPH + acetaldehyde <-> ethanol + NADP(+) | intracellular | 1.1.1.1, 1.1.1.184, 1.1.1.191, 1.1.1.2, 1.1.1.21, 1.1.1.215, 1.1.1.263, 1.1.1.265, 1.1.1.283, 1.1.1.71, 1.1.1.72, 1.1.1.79, 1.1.1.91 | NEMVE_v1g181888 | -
MNXR648_i: ethanol:NAD+ oxidoreductase | H(+) + NADH(2-) + acetaldehyde <-> ethanol + NAD(+) | intracellular | 1.1.1.1, 1.1.1.6, 1.1.1.71, 1.1.1.78 | NEMVE_v1g181888 | -
MNXR59803_i: ethanol:cytochrome c oxidoreductase | 2 H(+) + 2 ferrocytochrome c + acetaldehyde <-> 2 ferricytochrome c + ethanol | intracellular | 1.1.2.8 | NEMVE_v1g181888 | -
MNXR61040_i: ethanol:cytochrome c oxidoreductase | 2 H(+) + 2 a reduced cytochrome cL + acetaldehyde <-> ethanol + 2 Cytochrome cL | intracellular | 1.1.2.7 | NEMVE_v1g181888 | -
MNXR657_i: Acetaldehyde:NAD+ oxidoreductase | H2O + acetaldehyde + NAD(+) <-> 2 H(+) + NADH(2-) + acetate | intracellular | 1.17.1.4, 1.2.1.18, 1.2.1.19, 1.2.1.21, 1.2.1.22, 1.2.1.24, 1.2.1.28, 1.2.1.3, 1.2.1.31, 1.2.1.32, 1.2.1.36, 1.2.1.39, 1.2.1.41, 1.2.1.46, 1.2.1.47, 1.2.1.48, 1.2.1.5, 1.2.1.69, 1.2.1.8, 1.5.1.12 | NEMVE_v1g154509 or NEMVE_v1g170078 or NEMVE_v1g175287 or NEMVE_v1g179476 or NEMVE_v1g192075 or NEMVE_v1g235302 | -
MNXR453_i: Acetate:CoA ligase (AMP-forming) | diphosphate(3-) + AMP + acetyl-CoA(4-) <-> CoA + acetate + ATP | intracellular | 6.2.1.1 | NEMVE_v1g184779 or NEMVE_v1g187737 | -
MNXR658_i: Acetaldehyde:NADP+ oxidoreductase | H2O + NADP(+) + acetaldehyde <-> 2 H(+) + acetate + NADPH | intracellular | 1.2.1.3, 1.2.1.4, 1.2.1.5 | NEMVE_v1g154509 or NEMVE_v1g170078 or NEMVE_v1g175287 or NEMVE_v1g179476 or NEMVE_v1g192075 or NEMVE_v1g235302 | -
MNXR9724_i: Acetate:CoA ligase (ADP-forming) | CoA + acetate + ATP <-> acetyl-CoA(4-) + ADP + phosphate | intracellular | 6.2.1.13 | NEMVE_v1g184779 or NEMVE_v1g187737 | -
MNXR15075_i: acetyl-CoA:enzyme N6-(dihydrolipoyl)lysine S-acetyltransferase | dihydrolipoylprotein + acetyl-CoA(4-) <-> CoA + [Dihydrolipoyllysine-residue acetyltransferase] S-acetyldihydrolipoyllysine | intracellular | 2.3.1.12 | NEMVE_v1g227398 | -
MNXR59470_i: R03270 | H(+) + [Dihydrolipoyllysine-residue acetyltransferase] S-acetyldihydrolipoyllysine + Thiamine diphosphate <-> 2-Hydroxyethyl-ThPP + Enzyme N6-(lipoyl)lysine | intracellular | 1.2.4.1 | NEMVE_v1g233533 or NEMVE_v1g236978 | -
MNXR59103_i: pyruvate:thiamin diphosphate acetaldehydetransferase (decarboxylating) | H(+) + H(+) + pyruvate + Thiamine diphosphate <-> CO(2) + 2-Hydroxyethyl-ThPP | intracellular | 1.2.4.1, 2.2.1.6, 4.1.1.1 | NEMVE_v1g233533 or NEMVE_v1g236978 | -
MNXR55831_i: GTP:oxaloacetate carboxy-lyase (adding GTP;phosphoenolpyruvate-forming) | H(+) + oxaloacetate + GTP <-> CO(2) + GDP(2-) + phosphoenolpyruvate | intracellular | 4.1.1.32 | NEMVE_v1g103590 | -
MNXR57656_i: ITP:oxaloacetate carboxy-lyase (adding ITP; phosphoenolpyruvate-forming) | H(+) + CO(2) + phosphoenolpyruvate + IDP <-> ITP(3-) + oxaloacetate | intracellular | 4.1.1.32, 4.1.1.49 | NEMVE_v1g103590 | -
MNXR4383_i: ATP:oxaloacetate carboxy-lyase (transphosphorylating;phosphoenolpyruvate-forming) | CO(2) + ADP + phosphoenolpyruvate <-> ATP + oxaloacetate | intracellular | 4.1.1.49 | NEMVE_v1g103590 | -
MNXR56605_i: pyruvate:ferredoxin 2-oxidoreductase (CoA-acetylating) | H(+) + CO(2) + reduced ferredoxin + acetyl-CoA(4-) <-> CoA + oxidized ferredoxin + pyruvate | intracellular | 1.2.7.-, 1.2.7.1 | NEMVE_v1g177276 or NEMVE_v1g190464 or NEMVE_v1g227398 or NEMVE_v1g233533 or NEMVE_v1g236978 | -
MNXR4545_i: ATP:pyruvate 2-O-phosphotransferase | pyruvate + ATP <-> H(+) + ADP + phosphoenolpyruvate | intracellular | 2.7.1.40 | NEMVE_v1g157664 or NEMVE_v1g115087 or NEMVE_v1g125694 or NEMVE_v1g140474 or NEMVE_v1g169568 or NEMVE_v1g244029 | -
MNXR1898_i: 2-phospho-D-glycerate hydro-lyase (phosphoenolpyruvate-forming) | H2O + phosphoenolpyruvate <-> 2-phospho-D-glycerate | intracellular | 4.2.1.11 | NEMVE_v1g229475 | -
MNXR4195_i: 2-Phospho-D-glycerate 2,3-phosphomutase | 3-phospho-D-glycerate <-> 2-phospho-D-glycerate | intracellular | 5.4.2.1, 5.4.2.4 | NEMVE_v1g183697 | -
MNXR60456_i: enzyme N6-(dihydrolipoyl)lysine:NAD+ oxidoreductase | H(+) + NADH(2-) + Enzyme N6-(lipoyl)lysine <-> dihydrolipoylprotein + NAD(+) | intracellular | 1.8.1.4 | NEMVE_v1g177276 or NEMVE_v1g189628 or NEMVE_v1g228101 | -
MNXR39683_i: D-Fructose-1,6-bisphosphate 1-phosphohydrolase | H2O + D-fructofuranose 1,6-bisphosphate(4-) <-> beta-D-fructofuranose 6-phosphate(2-) + phosphate | intracellular | 3.1.3.11 | NEMVE_v1g172491 or NEMVE_v1g74095 | -
MNXR35757_i: alpha-D-Glucose 6-phosphate ketol-isomerase | beta-D-fructofuranose 6-phosphate(2-) <-> alpha-D-glucose 6-phosphate(2-) | intracellular | 5.3.1.9 | NEMVE_v1g189712 | -
MNXR34277_i: alpha-D-Glucose 1-phosphate 1,6-phosphomutase | alpha-D-glucose 6-phosphate(2-) <-> alpha-D-glucose 1-phosphate(2-) | intracellular | 5.4.2.10, 5.4.2.2, 5.4.2.5, 5.4.2.6, 5.4.2.8 | NEMVE_v1g163252 or NEMVE_v1g235307 | -
MNXR6501_i: alpha-D-Glucose 6-phosphate ketol-isomerase | alpha-D-glucose 6-phosphate(2-) <-> beta-D-glucose 6-phosphate(2-) | intracellular | 5.1.3.15, 5.3.1.9 | NEMVE_v1g189712 or NEMVE_v1g134097 | -
MNXR31472_i: D-glucose-6-phosphate aldose-ketose-isomerase | beta-D-fructofuranose 6-phosphate(2-) <-> beta-D-glucose 6-phosphate(2-) | intracellular | 5.3.1.9 | NEMVE_v1g189712 | -
MNXR5673_i: ATP:beta-D-glucose 6-phosphotransferase | H(+) + beta-D-glucose 6-phosphate(2-) + ADP <-> beta-D-glucose + ATP | intracellular | 2.7.1.1, 2.7.1.2 | NEMVE_v1g229061 | -
MNXR6549_i: D-glucose 1-epimerase | beta-D-glucose <-> alpha-D-glucose | intracellular | 5.1.3.3 | NEMVE_v1g229971 | -
MNXR14890_i: ATP:alpha-D-glucose 6-phosphotransferase | H(+) + alpha-D-glucose 6-phosphate(2-) + ADP <-> ATP + alpha-D-glucose | intracellular | 2.7.1.1, 2.7.1.2 | NEMVE_v1g229061 or NEMVE_v1g194144 or NEMVE_v1g230488 | -
MNXR14892_i: alpha-D-Glucose 6-phosphate phosphohydrolase | H2O + alpha-D-glucose 6-phosphate(2-) <-> phosphate + alpha-D-glucose | intracellular | 3.1.3.9 | NEMVE_v1g194144 or NEMVE_v1g229061 or NEMVE_v1g230488 | -
MNXR18584_i: ADP:D-glucose 6-phosphotransferase | H(+) + AMP + alpha-D-glucose 6-phosphate(2-) <-> ADP + alpha-D-glucose | intracellular | 2.7.1.147 | NEMVE_v1g230488 or NEMVE_v1g194144 or NEMVE_v1g229061 | -
MNXR14977_i: Polyphosphate:D-glucose 6-phosphotransferase | an oligophosphate + alpha-D-glucose <-> an oligophosphate + alpha-D-glucose 6-phosphate(2-) | intracellular | 2.7.1.63 | NEMVE_v1g194144 or NEMVE_v1g229061 or NEMVE_v1g230488 | -
MNXR18585_i: ADP:D-glucose 6-phosphotransferase | H(+) + AMP + beta-D-glucose 6-phosphate(2-) <-> beta-D-glucose + ADP | intracellular | 2.7.1.147 | NEMVE_v1g230488 | -
MNXR39694_i: ATP:D-fructose-6-phosphate 1-phosphotransferase | H(+) + D-fructofuranose 1,6-bisphosphate(4-) + ADP <-> ATP + beta-D-fructofuranose 6-phosphate(2-) | intracellular | 2.7.1.11 | NEMVE_v1g172491 or NEMVE_v1g74095 | -
MNXR39702_i: ADP:D-fructose-6-phosphate 1-phosphotransferase | H(+) + AMP + D-fructofuranose 1,6-bisphosphate(4-) <-> ADP + beta-D-fructofuranose 6-phosphate(2-) | intracellular | 2.7.1.146 | NEMVE_v1g172491 or NEMVE_v1g74095 | -
MNXR4189_i: ATP:3-phospho-D-glycerate 1-phosphotransferase | 3-phosphonato-D-glyceroyl phosphate(4-) + ADP <-> 3-phospho-D-glycerate + ATP | intracellular | 2.7.2.3 | NEMVE_v1g157467 | -